Amino sugar and nucleotide sugar metabolism in unclassified Roseburia (metagenomic species pangenome msp_0539)
Subsystem of Gut microbiome atlas model msp_0539, a genome-scale metabolic model of unclassified Roseburia (metagenomic species pangenome msp_0539). It holds 14 reactions.
The model file names no subsystems; reactions are grouped by the subsystem or pathway that their identifiers have in BiGG, VMH, KEGG or MetaCyc, so a group may be only a fragment of its pathway.

- H2O + Chitobiose → 2 N-Acetyl-D-glucosamine in the cytosol. Hexosaminidase (EC 3.2.1.52), no gene assigned.
- H2O + Phosphoenolpyruvate + N-Acetyl-D-mannosamine → Phosphate + H+ + Neu5Ac in the cytosol. N-Acetylneuraminate pyruvate-lyase (pyruvate-phosphorylating) (EC 2.5.1.56, 4.1.3.19), no gene assigned.
- CTP + Neu5Ac → PPi + CMP-N-acetylneuraminate in the cytosol. CTP:N-acylneuraminate cytidylyltransferase (EC 2.7.7.43), no gene assigned.
- H2O + N-Acetyl-D-glucosamine 6-phosphate → Acetate + D-Glucosamine phosphate in the cytosol. N-Acetyl-D-glucosamine-6-phosphate amidohydrolase (EC 3.5.1.25), no gene assigned.
- D-Glucosamine1-phosphate ⇌ D-Glucosamine phosphate in the cytosol. D-Glucosamine 1-phosphate 1,6-phosphomutase (EC 5.4.2.10, 5.4.2.2), no gene assigned.
- CDP-glucose → H2O + CDP-4-dehydro-6-deoxy-D-glucose in the cytosol. CDPglucose 4,6-hydro-lyase (EC 4.2.1.45), no gene assigned.
- CTP + NeuNGc → PPi + CMP-NeuNGc in the cytosol. CTP:N-acylneuraminate cytidylyltransferase (EC 2.7.7.43), no gene assigned.
- H2O + Phosphoenolpyruvate + N-Acetylmannosamine 6-phosphate → Phosphate + H+ + N-Acetylneuraminate 9-phosphate in the cytosol. N-Acetylneuraminate 9-phosphate pyruvate-lyase (EC 2.5.1.56, 2.5.1.57), no gene assigned.
- Acetyl-CoA + D-Glucosamine1-phosphate → CoA + H+ + N-Acetyl-D-glucosamine1-phosphate in the cytosol. Acetyl-CoA:D-glucosamine-1-phosphate N-acetyltransferase (EC 2.3.1.157, 2.3.1.4), no gene assigned.
- UTP + N-Acetyl-D-glucosamine1-phosphate ⇌ PPi + UDP-N-acetylglucosamine in the cytosol. UTP:N-acetyl-alpha-D-glucosamine-1-phosphate uridylyltransferase (EC 2.7.7.23), no gene assigned.
- UDP-N-acetylglucosamine ⇌ UDP-N-acetyl-D-galactosamine in the cytosol. UDP-N-acetyl-D-glucosamine 4-epimerase (EC 5.1.3.7), no gene assigned.
- UDP-N-acetylglucosamine + Phosphoenolpyruvate ⇌ Phosphate + H+ + UDP-N-acetylglucosamine enolpyruvate in the cytosol. Phosphoenolpyruvate:UDP-N-acetyl-D-glucosamine (EC 2.5.1.7), no gene assigned.
- NADH + H+ + UDP-N-acetylglucosamine enolpyruvate → NAD + UDP-MurNAc in the cytosol. UDP-N-acetylmuramate:NADP+ oxidoreductase (EC 1.1.1.158), no gene assigned.
- NADPH + H+ + UDP-N-acetylglucosamine enolpyruvate → NADP + UDP-MurNAc in the cytosol. UDP-N-acetylmuramate:NADP+ oxidoreductase (EC 1.1.1.158), no gene assigned.